Purine synthesis in Bacillus licheniformis ERR2230107
Subsystem of AGORA2 Bacillus licheniformis ERR2230107, a genome-scale metabolic model of Bacillus licheniformis ERR2230107, version 2.01. It holds 11 reactions and 12 genes.

1. adenylsuccinate lyase, EC 4.3.2.2
   N6-(1,2-Dicarboxyethyl)-AMP ⇌ AMP + Fumarate  (cytosol)
   Genes: ERR2230107.contigs.RAST.CDS.2746
   Rhea 16856; KEGG R01083; MetaNetX MNXR95493

2. adenylosuccinate lyase, EC 4.3.2.2
   (S)-2-[5-Amino-1-(5-phospho-D-ribosyl)imidazole-4-carboxamido]succinate ⇌ 5-Amino-1-(5-Phospho-D-ribosyl)imidazole-4-carboxamide + Fumarate  (cytosol)
   Genes: ERR2230107.contigs.RAST.CDS.2746
   MetaNetX MNXR95494

3. Phosphoribosylaminoimidazolecarboxamide Formyltransferase, EC 2.1.2.3
   10-Formyltetrahydrofolate + 5-Amino-1-(5-Phospho-D-ribosyl)imidazole-4-carboxamide ⇌ 5-Formamido-1-(5-phospho-D-ribosyl)imidazole-4-carboxamide + 5,6,7,8-Tetrahydrofolate  (cytosol)
   Genes: ERR2230107.contigs.RAST.CDS.2738 and ERR2230107.contigs.RAST.CDS.2738
   Rhea 22195; KEGG R04560; MetaNetX MNXR95639

4. IMP Cyclohydrolase, EC 2.1.2.3, 3.5.4.10
   H2O + IMP ⇌ 5-Formamido-1-(5-phospho-D-ribosyl)imidazole-4-carboxamide  (cytosol)
   Genes: ERR2230107.contigs.RAST.CDS.2738 and ERR2230107.contigs.RAST.CDS.2738
   Rhea 18448; KEGG R01127; MetaNetX MNXR100783

5. Glutamine Phosphoribosyldiphosphate Amidotransferase, EC 2.4.2.14
   L-glutamine + H2O + 5-Phospho-alpha-D-ribose 1-diphosphate → L-glutamate + Diphosphate + 5-Phospho-beta-D-ribosylamine  (cytosol)
   Genes: ERR2230107.contigs.RAST.CDS.2741
   Rhea 14908; KEGG R01072; MetaNetX MNXR100287

6. phosphoribosylglycinamide synthetase, EC 6.3.4.13
   ATP + Glycine + 5-Phospho-beta-D-ribosylamine → ADP + N1-(5-Phospho-D-ribosyl)glycinamide + H+ + phosphate  (cytosol)
   Genes: ERR2230107.contigs.RAST.CDS.2737
   MetaNetX MNXR69784

7. phosphoribosylglycinamide formyltransferase, irreversible, EC 2.1.2.2
   10-Formyltetrahydrofolate + N1-(5-Phospho-D-ribosyl)glycinamide → N2-Formyl-N1-(5-phospho-D-ribosyl)glycinamide + H+ + 5,6,7,8-Tetrahydrofolate  (cytosol)
   Genes: ERR2230107.contigs.RAST.CDS.2739
   MetaNetX MNXR2551

8. Phosphoribosylformylglycinamidine Synthase, EC 6.3.5.3
   ATP + N2-Formyl-N1-(5-phospho-D-ribosyl)glycinamide + L-glutamine + H2O → ADP + 2-(Formamido)-N1-(5-phospho-D-ribosyl)acetamidine + L-glutamate + H+ + phosphate  (cytosol)
   Genes: ERR2230107.contigs.RAST.CDS.2743 and ERR2230107.contigs.RAST.CDS.2744 and ERR2230107.contigs.RAST.CDS.2742
   MetaNetX MNXR103165

9. phosphoribosylaminoimidazole synthase, EC 6.3.3.1
   ATP + 2-(Formamido)-N1-(5-phospho-D-ribosyl)acetamidine → ADP + 5-amino-1-(5-phospho-D-ribosyl)imidazole + 2 H+ + phosphate  (cytosol)
   Genes: ERR2230107.contigs.RAST.CDS.2740
   MetaNetX MNXR103157

10. Phosphoribosylaminoimidazole carboxylase, EC 4.1.1.21
   5-amino-1-(5-phospho-D-ribosyl)imidazole + ATP + Bicarbonate → 5-amino-1-(5-phospho-D-ribosyl)imidazole-4-carboxylate + ADP + H+ + phosphate  (cytosol)
   Genes: ERR2230107.contigs.RAST.CDS.2748 and ERR2230107.contigs.RAST.CDS.2747
   MetaNetX MNXR79878

11. phosphoribosylaminoimidazolesuccinocarboxamide synthase, EC 6.3.2.6
   5-amino-1-(5-phospho-D-ribosyl)imidazole-4-carboxylate + L-aspartate + ATP → (S)-2-[5-Amino-1-(5-phospho-D-ribosyl)imidazole-4-carboxamido]succinate + ADP + H+ + phosphate  (cytosol)
   Genes: ERR2230107.contigs.RAST.CDS.2745
   MetaNetX MNXR103158